Organism: Populus trichocarpa
Source: MapMan bin assignment (PLAZA 5.0)

Genes assigned to this bin (2):
- LOC7486508 (vacuolar protein-sorting-associated protein 37 homolog 1)
- LOC18100103 (vacuolar protein-sorting-associated protein 37 homolog 1)

MapMan bin: Vesicle trafficking > endocytic trafficking > ESCRT-mediated sorting > ESCRT-I complex > component VPS37
Identifier: 22.4.1.1.3
Parent bin: Vesicle trafficking > endocytic trafficking > ESCRT-mediated sorting > ESCRT-I complex
